Riboflavin biosynthesis in Sagittula stellata E-37

Class: Cofactor biosynthesis. Proteins placed by automatic annotation (unreviewed entries).

Sub-pathway: 2-hydroxy-3-oxobutyl phosphate from D-ribulose 5-phosphate
Step 1 of 1: 3,4-dihydroxy-2-butanone-4-phosphate synthase (EC 4.1.99.12). Genes: ribB (SSE37_23259, A3K097)
  D-ribulose 5-phosphate = (2S)-2-hydroxy-3-oxobutyl phosphate + formate + H(+) [RHEA:18457]

Sub-pathway: 5-amino-6-(D-ribitylamino)uracil from GTP
Step 1 of 4: GTP cyclohydrolase II (EC 3.5.4.25). Genes: ribA (SSE37_11559, A3K3R4)
  GTP + 4 H2O = 2,5-diamino-6-hydroxy-4-(5-phosphoribosylamino)-pyrimidine + formate + 2 phosphate + 3 H(+) [RHEA:23704]

Sub-pathway: riboflavin from 2-hydroxy-3-oxobutyl phosphate and 5-amino-6-(D-ribitylamino)uracil
Step 1 of 2: 6,7-dimethyl-8-ribityllumazine synthase (EC 2.5.1.78). Genes: ribH (SSE37_23264, A3K098), ribH (SSE37_05792, A3K9J9)
  (2S)-2-hydroxy-3-oxobutyl phosphate + 5-amino-6-(D-ribitylamino)uracil = 6,7-dimethyl-8-(1-D-ribityl)lumazine + phosphate + 2 H2O + H(+) [RHEA:26152]
